Terpenoid backbone biosynthesis - Loxodonta africana (African savanna elephant)
KEGG pathway lav00900
Organism: Loxodonta africana (African savanna elephant) (Eukaryotes > Animals > Mammals > Proboscidea)
Projected from a reference pathway through KEGG orthologs, so not all of it need apply to this organism.
Class: Metabolism > Metabolism of terpenoids and polyketides

C5 isoprenoid biosynthesis, mevalonate pathway (module M00095, complete in this genome)
1. Acetyl-CoA <=> Acetoacetyl-CoA. 2 Acetyl-CoA <=> CoA + Acetoacetyl-CoA (R00238, EC 2.3.1.9). Catalysed by acetyl-CoA C-acetyltransferase: ACAT1 (100660698), ACAT2 (100663457).
2. Acetoacetyl-CoA + Acetyl-CoA => (S)-3-Hydroxy-3-methylglutaryl-CoA. (S)-3-Hydroxy-3-methylglutaryl-CoA + CoA <=> Acetyl-CoA + H2O + Acetoacetyl-CoA (R01978, EC 2.3.3.10). Catalysed by hydroxymethylglutaryl-CoA synthase: HMGCS1 (100661527).
3. (S)-3-Hydroxy-3-methylglutaryl-CoA => (R)-Mevalonate. (R)-Mevalonate + CoA + 2 NADP+ <=> (S)-3-Hydroxy-3-methylglutaryl-CoA + 2 NADPH + 2 H+ (R02082, EC 1.1.1.34). Catalysed by hydroxymethylglutaryl-CoA reductase (NADPH): HMGCR (100661990).
4. (R)-Mevalonate => (R)-5-Phosphomevalonate. ATP + (R)-Mevalonate <=> ADP + (R)-5-Phosphomevalonate (R02245, EC 2.7.1.36). Catalysed by mevalonate kinase: MVK (100656342).
5. (R)-5-Phosphomevalonate => (R)-5-Diphosphomevalonate. ATP + (R)-5-Phosphomevalonate <=> ADP + (R)-5-Diphosphomevalonate (R03245, EC 2.7.4.2). Catalysed by phosphomevalonate kinase: PMVK (100665338).
6. (R)-5-Diphosphomevalonate => Isopentenyl diphosphate. ATP + (R)-5-Diphosphomevalonate <=> ADP + Orthophosphate + Isopentenyl diphosphate + CO2 (R01121, EC 4.1.1.33). Catalysed by diphosphomevalonate decarboxylase: MVD (100675507).
7. Isopentenyl diphosphate <=> Dimethylallyl diphosphate (R01123, EC 5.3.3.2). Catalysed by isopentenyl-diphosphate Delta-isomerase: IDI2 (100659532), IDI1 (100662282).

C10-C20 isoprenoid biosynthesis, non-plant eukaryotes (module M00367, complete in this genome)
1. Dimethylallyl diphosphate + Isopentenyl diphosphate => Geranyl diphosphate. Dimethylallyl diphosphate + Isopentenyl diphosphate <=> Diphosphate + Geranyl diphosphate (R01658, EC 2.5.1.1). Catalysed by farnesyl diphosphate synthase: FDPS (100667894); geranylgeranyl diphosphate synthase, type III: GGPS1 (100663324).
2. Geranyl diphosphate + Isopentenyl diphosphate => trans,trans-Farnesyl diphosphate. Geranyl diphosphate + Isopentenyl diphosphate <=> Diphosphate + trans,trans-Farnesyl diphosphate (R02003, EC 2.5.1.10). Catalysed by farnesyl diphosphate synthase: FDPS; geranylgeranyl diphosphate synthase, type III: GGPS1.
3. trans,trans-Farnesyl diphosphate + Isopentenyl diphosphate => Geranylgeranyl diphosphate. trans,trans-Farnesyl diphosphate + Isopentenyl diphosphate <=> Diphosphate + Geranylgeranyl diphosphate (R02061, EC 2.5.1.29). Catalysed by geranylgeranyl diphosphate synthase, type III: GGPS1.

Further reactions
* trans,trans-Farnesyl diphosphate => ditrans,polycis-Polyprenyl diphosphate. trans,trans-Farnesyl diphosphate + n Isopentenyl diphosphate <=> ditrans,polycis-Polyprenyl diphosphate + n Diphosphate (R05556, EC 2.5.1.87). Catalysed by ditrans,polycis-polyprenyl diphosphate synthase: DHDDS (100675778); dehydrodolichyl diphosphate syntase complex subunit NUS1: NUS1 (100666506).
* trans,trans-Farnesyl diphosphate => all-trans-Decaprenyl diphosphate. trans,trans-Farnesyl diphosphate + 7 Isopentenyl diphosphate <=> all-trans-Decaprenyl diphosphate + 7 Diphosphate (R09249, EC 2.5.1.91). Catalysed by decaprenyl-diphosphate synthase subunit 1: PDSS1 (100668819); decaprenyl-diphosphate synthase subunit 2: PDSS2 (100659486).
* trans,trans-Farnesyl diphosphate => S-Farnesyl protein. trans,trans-Farnesyl diphosphate + Protein-cysteine <=> S-Farnesyl protein + Diphosphate (R09844, EC 2.5.1.58). Catalysed by protein farnesyltransferase subunit beta: FNTB (100655632); protein farnesyltransferase/geranylgeranyltransferase type-1 subunit alpha: FNTA (100669104).
* S-Farnesyl protein => Protein C-terminal S-farnesyl-L-cysteine. S-Farnesyl protein + H2O <=> Protein C-terminal S-farnesyl-L-cysteine + Peptide (R09845, EC 3.4.24.84). Catalysed by STE24 endopeptidase: ZMPSTE24 (100671677); intramembrane prenyl-peptidase: RCE1 (100673035).
* Protein C-terminal S-farnesyl-L-cysteine => Protein C-terminal S-farnesyl-L-cysteine methyl ester. S-Adenosyl-L-methionine + Protein C-terminal S-farnesyl-L-cysteine <=> S-Adenosyl-L-homocysteine + Protein C-terminal S-farnesyl-L-cysteine methyl ester (R04496, EC 2.1.1.100). Catalysed by protein-S-isoprenylcysteine O-methyltransferase: ICMT (100667691).
* Farnesylcysteine => 2-trans,6-trans-Farnesal. Farnesylcysteine + Oxygen + H2O <=> 2-trans,6-trans-Farnesal + L-Cysteine + Hydrogen peroxide (R09562, EC 1.8.3.5, 1.8.3.6). Catalysed by prenylcysteine oxidase / farnesylcysteine lyase: PCYOX1 (100674445).

Modules complete in this genome
* C10-C20 isoprenoid biosynthesis, non-plant eukaryotes (M00367)
* C5 isoprenoid biosynthesis, mevalonate pathway (M00095)
